Gut microbiome atlas model msp_0309: Propanoate metabolism
Organism: unclassified Blautia (metagenomic species pangenome msp_0309)
7 reactions.
The model file names no subsystems; reactions are grouped by the subsystem or pathway that their identifiers have in BiGG, VMH, KEGG or MetaCyc, so a group may be only a fragment of its pathway.

- Pyruvate + Malonyl-CoA <=> Acetyl-CoA + Oxaloacetate in the cytosol. Malonyl-CoA:pyruvate carboxyltransferase (EC 2.1.3.1), no gene assigned.
- NADH + H+ + 2-Oxobutyrate => NAD + 2-Hydroxybutyrate in the cytosol. 2-Hydroxybutyrate:NAD+ oxidoreductase (EC 1.1.1.27), no gene assigned.
- Glycerone-phosphate => Phosphate + H+ + 2-Oxopropanal in the cytosol. Glycerone-phosphate phospho-lyase (EC 4.2.3.3), no gene assigned.
- NADH + H+ + Propanal => NAD + Optal in the cytosol. Propane-1,3-diol:NAD+ 1-oxidoreductase (EC 1.1.1.202), no gene assigned.
- CoA + 2-Oxobutyrate => Formate + Propionyl-CoA in the cytosol. Acetyl-CoA:formate C-acetyltransferase (EC 2.3.1.54), no gene assigned.
- Phosphate + H+ + Propionyl-CoA <=> CoA + Propionyl phosphate in the cytosol. acetyl-CoA:phosphate acetyltransferase (EC 2.3.1.8), no gene assigned.
- ADP + Propionyl phosphate => ATP + H+ + Propionate in the cytosol. ATP:acetate phosphotransferase (EC 2.7.2.1, 2.7.2.15), no gene assigned.